Organism: Capsicum annuum
Source: MapMan bin assignment (PLAZA 5.0)

Genes assigned to this bin (1):
- CAN.G6.15

MapMan bin: Protein translocation > peroxisome > importomer translocation system > receptor polyubiquitination system > component Pex10
Identifier: 23.4.1.4.2
Parent bin: Protein translocation > peroxisome > importomer translocation system > receptor polyubiquitination system
